MapMan bin: Phytohormone action > auxin > biosynthesis > indole-3-acetamide (IAM) pathway
Species: Brassica oleracea
Database: MapMan bin assignment (PLAZA 5.0)
Identifier: 11.2.1.2
Parent bin: Phytohormone action > auxin > biosynthesis
Child terms with annotated genes: Phytohormone action > auxin > biosynthesis > indole-3-acetamide (IAM) pathway > indole-3-acetamide hydrolase (1)

Phytohormone action > auxin > biosynthesis > indole-3-acetamide (IAM) pathway > indole-3-acetamide hydrolase (1):
- BolC8t52500H
